L-serine biosynthesis in Avibacterium volantium

Class: Amino-acid biosynthesis. Proteins placed by automatic annotation (unreviewed entries).

Sub-pathway: L-serine from 3-phospho-D-glycerate
Step 1 of 3: phosphoglycerate dehydrogenase (EC 1.1.1.95); 2-oxoglutarate reductase (EC 1.1.1.399). Genes: serA (NCTC3438_00584, A0A3S4KYQ4)
  (2R)-3-phosphoglycerate + NAD(+) = 3-phosphooxypyruvate + NADH + H(+) [RHEA:12641]
  (R)-2-hydroxyglutarate + NAD(+) = 2-oxoglutarate + NADH + H(+) [RHEA:49612]
Step 2 of 3: phosphoserine transaminase (EC 2.6.1.52). Genes: serC (NCTC3438_01886, A0A3S4JAC9)
  O-phospho-L-serine + 2-oxoglutarate = 3-phosphooxypyruvate + L-glutamate [RHEA:14329]
  4-(phosphooxy)-L-threonine + 2-oxoglutarate = (R)-3-hydroxy-2-oxo-4-phosphooxybutanoate + L-glutamate [RHEA:16573]
Step 3 of 3: phosphoserine phosphatase (EC 3.1.3.3). Genes: serB (NCTC3438_00430, A0A447SNM7)
  O-phospho-D-serine + H2O = D-serine + phosphate [RHEA:24873]
  O-phospho-L-serine + H2O = L-serine + phosphate [RHEA:21208]
